Lipoprotein biosynthesis (diacylglyceryl transfer) in Pusillimonas noertemannii

Class: Protein modification. Proteins placed by automatic annotation (unreviewed entries).

Member: phosphatidylglycerol--prolipoprotein diacylglyceryl transferase (EC 2.5.1.145). Genes: lgt (C7440_1420, A0A2U1CLQ4)
  L-cysteinyl-[prolipoprotein] + a 1,2-diacyl-sn-glycero-3-phospho-(1'-sn-glycerol) = an S-1,2-diacyl-sn-glyceryl-L-cysteinyl-[prolipoprotein] + sn-glycerol 1-phosphate + H(+) [RHEA:56712]
